Regulon: Csa16g048760 targets
Species: Camelina sativa
Database: PlantRegMap
Method: promoter motif matches that lie in conserved elements or pass the FunTFBS conservation filter

Targets with a functional binding site (FunTFBS) (257):
Csa12g009650, Csa05g020130, Csa15g026650, Csa02g058650, Csa13g029070, Csa16g049560, Csa04g062580, Csa13g034700, Csa03g015700, Csa03g022950, Csa03g019680, Csa06g037890, Csa17g024920, Csa13g011620, Csa04g061980, Csa08g056600, Csa01g032100, Csa06g039710, Csa13g017800, Csa08g022320, Csa14g023390, Csa05g032270, Csa05g023930, Csa04g063220, Csa18g035180,
Csa11g104850, Csa12g001430, Csa06g027330, Csa09g059580, Csa20g013100, Csa09g081300, Csa08g038890, Csa05g011780, Csa01g002550, Csa08g015900, Csa19g026440, Csa03g053710, Csa12g026310, Csa10g033000, Csa03g012690, Csa04g041250, Csa04g034090, Csa02g076560, Csa10g002560, Csa05g005540, Csa13g017860, Csa11g104720, Csa05g091580, Csa10g051800, Csa14g011210,
Csa09g014720, Csa20g017190, Csa14g069190, Csa02g051460, Csa20g081940, Csa14g027620, Csa14g010610, Csa03g012270, Csa19g017020, Csa07g061070, Csa09g097830, Csa02g015910, Csa17g006940, Csa12g007610, Csa11g002200, Csa15g055550, Csa19g006980, Csa01g013940, Csa03g005910, Csa01g035440, Csa12g061690, Csa05g007110, Csa14g024500, Csa01g005530, Csa18g042400,
SDRB, Csa14g030920, Csa05g013160, Csa05g002050, Csa20g023300, Csa03g020070, Csa16g043980, Csa16g008650, Csa07g030520, Csa04g015680, Csa17g019550, Csa06g050290, Csa07g008830, Csa06g051080, Csa06g043960, Csa11g003550, Csa17g029370, Csa20g035780, Csa13g028380, Csa12g009490, Csa16g038050, Csa15g005770, Csa14g015250, Csa05g009970, Csa02g076700,
Csa10g008170, Csa04g050410, Csa20g021480, Csa03g005860, Csa15g075920, Csa10g002780, Csa08g008650, Csa13g006820, Csa03g012570, Csa18g042410, Csa17g057040, Csa07g061280, Csa18g025310, Csa08g015910, Csa19g054490, Csa20g024450, Csa12g060070, Csa10g020650, Csa10g049270, Csa05g006130, Csa04g063230, Csa17g021910, Csa17g061130, Csa04g047420, Csa19g006970,
Csa16g042280, Csa05g090310, Csa08g024400, Csa12g009810, Csa03g012820, Csa07g012660, Csa15g001980, Csa03g020060, Csa17g023840, Csa19g010020, Csa09g086320, Csa13g006520, Csa15g005780, Csa06g004600, Csa19g005940, Csa07g011610, Csa03g011340, Csa11g073980, Csa04g008790, Csa14g009320, Csa07g064430, Csa05g017010, Csa19g017030, Csa00775s020, Csa03g012830,
Csa00908s020, Csa06g008700, Csa15g030580, Csa15g038290, Csa08g027480, Csa18g012890, Csa15g027400, Csa13g034750, Csa20g044900, Csa01g035880, Csa04g047710, Csa16g014150, Csa03g017880, Csa01g005560, Csa05g093920, Csa15g031550, Csa04g050910, Csa17g012650, Csa03g026290, Csa02g076690, Csa04g061580, Csa10g006860, Csa20g013110, Csa20g018070, Csa08g044330,
Csa05g007100, Csa15g002960, Csa06g034210, Csa11g001970, Csa02g026880, Csa10g004300, Csa14g020440, Csa13g030500, Csa18g002370, Csa12g011850, Csa20g036350, Csa06g051700, Csa16g016290, Csa16g012790, Csa04g034080, Csa18g013940, Csa03g062800, Csa06g039520, Csa11g017330, Csa11g023680, Csa13g007400, Csa00382s010, Csa20g054030, Csa13g025980, Csa15g003620,
Csa20g068910, Csa02g037770, Csa11g001570, Csa17g097150, Csa05g013150, Csa14g010870, Csa14g030700, Csa19g039660, Csa08g005290, Csa19g010620, Csa04g039260, PAL2, Csa00579s100, Csa09g080730, Csa12g078100, Csa06g050080, Csa02g032010, Csa04g038850, Csa06g045350, Csa17g021900, Csa11g072250, Csa17g098940, Csa08g054740, Csa10g008310, Csa17g011320,
Csa06g050460, Csa14g020450, Csa08g054730, Csa20g023390, Csa04g053970, Csa07g047530, Csa05g016810, Csa10g009260, Csa11g030590, Csa03g019750, Csa16g014410, Csa13g034550, Csa01g007380, Csa05g073630, Csa17g026010, Csa20g008460, Csa12g008590, Csa10g019410, Csa19g028230, Csa06g002400, Csa09g061550, Csa01g005540, Csa02g058400, Csa04g019850, Csa16g023270,
Csa03g016070, Csa07g003480, Csa05g003970, Csa17g016170, Csa07g005420, Csa08g058280, Csa01g035890
